# Coenzyme metabolism > iron-sulfur cluster assembly machinery > cytosolic CIA system > transfer phase > assembly factor (CIA1)

Organism: Lonicera japonica
Source: MapMan bin assignment (PLAZA 5.0)

Genes assigned to this bin (1):
- Lj2A136G54

Identifier: 7.11.3.2.1
Parent bin: Coenzyme metabolism > iron-sulfur cluster assembly machinery > cytosolic CIA system > transfer phase
